# Vesicle trafficking > endocytic trafficking > ESCRT-mediated sorting > ESCRT-III complex > regulatory component PROS

Organism: Beta vulgaris subsp. vulgaris
Source: MapMan bin assignment (MapMan store resource 534)

Genes assigned to this bin (1):
- bv9_205960_kwca

Identifier: 22.3.1.3.8
Parent bin: Vesicle trafficking > endocytic trafficking > ESCRT-mediated sorting > ESCRT-III complex
